MapMan bin: RNA processing > mRNA sequestration > mRNA-binding regulatory factor (TZF)
Species: Panicum hallii
Database: MapMan bin assignment (PLAZA 5.0)
Identifier: 16.8.2
Parent bin: RNA processing > mRNA sequestration

Genes assigned to this bin (8):
- Pahal.2G485700
- Pahal.2G415100
- Pahal.5G506000
- Pahal.3G313700
- Pahal.3G104600
- Pahal.9G126800
- Pahal.3G446800
- Pahal.3G206300
